L-arginine biosynthesis in Nostoc edaphicum CCNP1411

Class: Amino-acid biosynthesis. Proteins placed by automatic annotation (unreviewed entries).

Sub-pathway: N(2)-acetyl-L-ornithine from L-glutamate
Step 1 of 4: amino-acid N-acetyltransferase (EC 2.3.1.1); glutamate N-acetyltransferase (EC 2.3.1.35). Genes: argJ (HUN01_30120, A0A7D7LJ12), argJ (HUN01_19730, A0A7D7QGX1)
  L-glutamate + acetyl-CoA = N-acetyl-L-glutamate + CoA + H(+) [RHEA:24292]
  N(2)-acetyl-L-ornithine + L-glutamate = N-acetyl-L-glutamate + L-ornithine [RHEA:15349]
Step 2 of 4: acetylglutamate kinase (EC 2.7.2.8). Genes: argB (HUN01_31310, A0A7D7LJI3)
  N-acetyl-L-glutamate + ATP = N-acetyl-L-glutamyl 5-phosphate + ADP [RHEA:14629]
Step 3 of 4: N-acetyl-gamma-glutamyl-phosphate reductase (EC 1.2.1.38). Genes: argC (HUN01_20650, A0A7D7LCA9), argC (HUN01_33260, A0A7D7QN28)
  N-acetyl-L-glutamate 5-semialdehyde + phosphate + NADP(+) = N-acetyl-L-glutamyl 5-phosphate + NADPH + H(+) [RHEA:21588]
Step 4 of 4: acetylornithine transaminase (EC 2.6.1.11). Genes: argD (HUN01_25870, A0A7D7LE98)
  N(2)-acetyl-L-ornithine + 2-oxoglutarate = N-acetyl-L-glutamate 5-semialdehyde + L-glutamate [RHEA:18049]

Sub-pathway: carbamoyl phosphate from bicarbonate
Step 1 of 1: carbamoyl-phosphate synthase (glutamine-hydrolyzing) (EC 6.3.5.5). Genes: carA (HUN01_29360, A0A7D7QQR1)
  hydrogencarbonate + L-glutamine + 2 ATP + H2O = carbamoyl phosphate + L-glutamate + 2 ADP + phosphate + 2 H(+) [RHEA:18633]
  L-glutamine + H2O = L-glutamate + NH4(+) [RHEA:15889]
Step 1 of 1: carbamoyl-phosphate synthase (glutamine-hydrolyzing) (EC 6.3.5.5); carbamoyl-phosphate synthase (ammonia) (EC 6.3.4.16). Genes: carB (HUN01_20855, A0A7D7LCC6)
  hydrogencarbonate + L-glutamine + 2 ATP + H2O = carbamoyl phosphate + L-glutamate + 2 ADP + phosphate + 2 H(+) [RHEA:18633]
  hydrogencarbonate + NH4(+) + 2 ATP = carbamoyl phosphate + 2 ADP + phosphate + 2 H(+) [RHEA:18029]

Sub-pathway: L-arginine from L-ornithine and carbamoyl phosphate
Step 2 of 3: argininosuccinate synthase (EC 6.3.4.5). Genes: argG (HUN01_08850, A0A7D7QR87)
  L-citrulline + L-aspartate + ATP = 2-(N(omega)-L-arginino)succinate + AMP + diphosphate + H(+) [RHEA:10932]
Step 3 of 3: argininosuccinate lyase (EC 4.3.2.1). Genes: argH (HUN01_20700, A0A7D7QNV6)
  2-(N(omega)-L-arginino)succinate = fumarate + L-arginine [RHEA:24020]
